# Photosynthesis > photophosphorylation > chlororespiration > NADH dehydrogenase-like (NDH) complex > subcomplex B > component PnsB4/NDF6

Organism: Arabidopsis thaliana
Source: MapMan bin assignment (MapMan store resource 532)

Genes assigned to this bin (1):
- PnsB4 (NDH dependent flow 6)

Identifier: 1.1.8.1.3.4
Parent bin: Photosynthesis > photophosphorylation > chlororespiration > NADH dehydrogenase-like (NDH) complex > subcomplex B
